NAD(+) biosynthesis in Parvularcula marina

Class: Cofactor biosynthesis. Proteins placed by automatic annotation (unreviewed entries).

Sub-pathway: iminoaspartate from L-aspartate (oxidase route)
Step 1 of 1: L-aspartate oxidase (EC 1.4.3.16). Genes: DX908_10625 (A0A371RJP3)
  L-aspartate + O2 = iminosuccinate + H2O2 [RHEA:25876]

Sub-pathway: quinolinate from L-kynurenine
Step 2 of 3: kynureninase (EC 3.7.1.3). Genes: DX908_01895 (A0A371RFA7)
  L-kynurenine + H2O = anthranilate + L-alanine + H(+) [RHEA:16813]
  3-hydroxy-L-kynurenine + H2O = 3-hydroxyanthranilate + L-alanine + H(+) [RHEA:25143]

Sub-pathway: quinolinate from iminoaspartate
Step 1 of 1: quinolinate synthase (EC 2.5.1.72). Genes: nadA (DX908_10630, A0A371RJP4)
  iminosuccinate + dihydroxyacetone phosphate = quinolinate + phosphate + 2 H2O + H(+) [RHEA:25888]

Sub-pathway: nicotinate D-ribonucleotide from quinolinate
Step 1 of 1: nicotinate-nucleotide diphosphorylase (carboxylating) (EC 2.4.2.19). Genes: nadC (DX908_10620, A0A371RJS8)
  nicotinate beta-D-ribonucleotide + CO2 + diphosphate = quinolinate + 5-phospho-alpha-D-ribose 1-diphosphate + 2 H(+) [RHEA:12733]

Sub-pathway: deamido-NAD(+) from nicotinate D-ribonucleotide
Step 1 of 1: nicotinate-nucleotide adenylyltransferase (EC 2.7.7.18). Genes: nadD (DX908_10005, A0A371RLX0)
  nicotinate beta-D-ribonucleotide + ATP + H(+) = deamido-NAD(+) + diphosphate [RHEA:22860]

Sub-pathway: NAD(+) from deamido-NAD(+) (L-Gln route)
Step 1 of 1: NAD(+) synthase (glutamine-hydrolyzing) (EC 6.3.5.1). Genes: nadE (DX908_12525, A0A371RKM7)
  deamido-NAD(+) + L-glutamine + ATP + H2O = L-glutamate + AMP + diphosphate + NAD(+) + H(+) [RHEA:24384]
